Organism: Limnobaculum zhutongyuii. Proteins placed by automatic annotation (unreviewed entries).

Sub-pathway: D-ribose 5-phosphate from D-ribulose 5-phosphate (non-oxidative stage)
Step 1 of 1: ribose-5-phosphate isomerase (EC 5.3.1.6). Genes: rpiA (EKN56_02825, A0A411WGK2)
  aldehydo-D-ribose 5-phosphate = D-ribulose 5-phosphate [RHEA:14657]

Sub-pathway: D-glyceraldehyde 3-phosphate and beta-D-fructose 6-phosphate from D-ribose 5-phosphate and D-xylulose 5-phosphate (non-oxidative stage)
Step 2 of 3: transaldolase (EC 2.2.1.2). Genes: tal (EKN56_14250, A0A411WMQ4), tal (EKN56_14760, A0A411WMS5)
  D-sedoheptulose 7-phosphate + D-glyceraldehyde 3-phosphate = D-erythrose 4-phosphate + beta-D-fructose 6-phosphate [RHEA:17053]

Sub-pathway: D-ribulose 5-phosphate from D-glucose 6-phosphate (oxidative stage)
Step 1 of 3: glucose-6-phosphate dehydrogenase (NADP(+)) (EC 1.1.1.49); glucose-6-phosphate dehydrogenase [NAD(P)(+)] (EC 1.1.1.363). Genes: zwf (EKN56_08860, A0A411WJY4)
  D-glucose 6-phosphate + NADP(+) = 6-phospho-D-glucono-1,5-lactone + NADPH + H(+) [RHEA:15841]
Step 2 of 3: 6-phosphogluconolactonase (EC 3.1.1.31). Genes: pgl (EKN56_08855, A0A411WJX9)
  6-phospho-D-glucono-1,5-lactone + H2O = 6-phospho-D-gluconate + H(+) [RHEA:12556]
Step 3 of 3: phosphogluconate dehydrogenase (NADP(+)-dependent, decarboxylating) (EC 1.1.1.44). Genes: gndA (EKN56_05340, A0A411WHZ4)
  6-phospho-D-gluconate + NADP(+) = D-ribulose 5-phosphate + CO2 + NADPH [RHEA:10116]

Pathway: pentose phosphate pathway (carbohydrate degradation) in Limnobaculum zhutongyuii.
